D-Amino acid metabolism - Thalassomonas actiniarum
KEGG pathway tact00470
Organism: Thalassomonas actiniarum (Prokaryotes > Bacteria > other Gammaproteobacteria > Thalassomonas)
Derived from the reference map by orthology, which does not show that the pathway is active here.
Class: Metabolism > Metabolism of other amino acids

D-Arginine racemization, D-arginine => L-arginine (module M00947, partly present):
1) D-Arginine => 5-Guanidino-2-oxopentanoate. Reaction R11018. No gene is listed for this step.
2) 5-Guanidino-2-oxopentanoate => L-Arginine. 5-Guanidino-2-oxopentanoate + NADH + H+ + Ammonia <=> L-Arginine + NAD+ + H2O (R11031, EC 1.4.1.25). Catalysed by L-arginine dehydrogenase: SG35_020515. Alternatively: 5-Guanidino-2-oxopentanoate + NADPH + H+ + Ammonia <=> L-Arginine + NADP+ + H2O (R11032, EC 1.4.1.25). Catalysed by L-arginine dehydrogenase: SG35_020515.

Further reactions:
- L-Alanine <=> D-Alanine (R00401, EC 5.1.1.1). Catalysed by alanine racemase: alr (SG35_024270).
- D-Alanine => D-Alanyl-D-alanine. ATP + 2 D-Alanine <=> ADP + Orthophosphate + D-Alanyl-D-alanine (R01150, EC 6.3.2.4). Catalysed by D-alanine-D-alanine ligase: SG35_024880.
- D-Glutamine => D-Glutamate. D-Glutamine + H2O <=> D-Glutamate + Ammonia (R01579, EC 3.5.1.2). Catalysed by glutaminase: glsB (SG35_030970).
- D-Glutamate => UDP-N-acetylmuramoyl-L-alanyl-D-glutamate. ATP + UDP-N-acetylmuramoyl-L-alanine + D-Glutamate <=> ADP + Orthophosphate + UDP-N-acetylmuramoyl-L-alanyl-D-glutamate (R02783, EC 6.3.2.9). Catalysed by UDP-N-acetylmuramoylalanine--D-glutamate ligase: SG35_024900.
- D-Glutamate => N-Acetyl-D-glutamate. D-Glutamate + Acetyl-CoA <=> N-Acetyl-D-glutamate + CoA (R13096, EC 2.3.1.-). Catalysed by D-glutamate N-acetyltransferase: SG35_015395.
- N-Acetyl-D-glutamate <=> N-Acetyl-L-glutamate (R13097, EC 5.1.1.25). Catalysed by L-Ala-D/L-Glu epimerase / N-acetyl-D-glutamate racemase: SG35_015400.
- L-Glutamate <=> D-Glutamate (R00260, EC 5.1.1.3). Catalysed by glutamate racemase: murI (SG35_021830).
- D-Phenylalanine => Phenylpyruvate. D-Phenylalanine + H2O + Quinone <=> Phenylpyruvate + Ammonia + Hydroquinone (R01374, EC 1.4.5.1). Catalysed by D-amino-acid dehydrogenase: SG35_019145.
- L-Proline <=> D-Proline (R01255, EC 5.1.1.4). Catalysed by proline racemase: SG35_018495.
- LL-2,6-Diaminoheptanedioate <=> meso-2,6-Diaminoheptanedioate (R02735, EC 5.1.1.7). Catalysed by diaminopimelate epimerase: dapF (SG35_024830), dapF (SG35_027935).
- meso-2,6-Diaminoheptanedioate => L-Lysine. meso-2,6-Diaminoheptanedioate <=> L-Lysine + CO2 (R00451, EC 4.1.1.20). Catalysed by diaminopimelate decarboxylase: lysA (SG35_027940), SG35_031745.
